# RNA processing > RNA modification > adenosine deamination > TAD2-TAD3 tRNA adenosine deaminase complex > component TAD3

Organism: Cardamine hirsuta
Source: MapMan bin assignment (PLAZA 5.0)

Genes assigned to this bin (1):
- CARHR064610

Identifier: 16.5.1.2.2
Parent bin: RNA processing > RNA modification > adenosine deamination > TAD2-TAD3 tRNA adenosine deaminase complex
